Aminobenzoate degradation - Desulfobulbus oralis
KEGG pathway deo00627
Organism: Desulfobulbus oralis (Prokaryotes > Bacteria > Thermodesulfobacteriota > Desulfobulbus)
Genes are placed on KEGG's reference pathway by orthology. The organism may not use every step.
Class: Metabolism > Xenobiotics biodegradation and metabolism

Reactions:
- Benzoyl phosphate => Benzoate. Benzoyl phosphate + H2O <=> Benzoate + Orthophosphate (R01421, EC 3.6.1.7). Catalysed by acylphosphatase: CAY53_01655.
- Phenol => 4-Hydroxybenzoate. 4-Hydroxybenzoate <=> Phenol + CO2 (R01238, EC 4.1.1.61). Catalysed by flavin prenyltransferase: CAY53_10485; 4-hydroxybenzoate decarboxylase subunit C: CAY53_04580.
